EMBL GEMs Agromyces cerinus subsp cerinus DSM 8595: Tyrosine, Tryptophan, and Phenylalanine Metabolism
Organism: Agromyces cerinus subsp cerinus DSM 8595
20 reactions and 22 genes.
The model file names no subsystems; reactions are grouped by the subsystem or pathway that their identifiers have in BiGG, VMH, KEGG or MetaCyc, so a group may be only a fragment of its pathway.

reaction | equation | compartment | EC | gene rule | PMID
3-deoxy-D-arabino-heptulosonate 7-phosphate synthetase | D-Erythrose 4-phosphate + H2O + Phosphoenolpyruvate → 2-Dehydro-3-deoxy-D-arabino-heptonate 7-phosphate + Phosphate | cytosol | 2.5.1.54 | WP_074259266.1 | -
3-dehydroquinate synthase | 2-Dehydro-3-deoxy-D-arabino-heptonate 7-phosphate → 3-Dehydroquinate + Phosphate | cytosol | 4.2.3.4 | WP_074258918.1 | -
3-dehydroquinate dehydratase, irreversible | 3-Dehydroquinate → 3-Dehydroshikimate + H2O | cytosol | 4.2.1.10 | WP_074258920.1 | -
Shikimate dehydrogenase | 3-Dehydroshikimate + H+ + Nicotinamide adenine dinucleotide phosphate - reduced ⇌ Nicotinamide adenine dinucleotide phosphate + Shikimate | cytosol | 1.1.1.282 | WP_074258916.1 or WP_074259682.1 | -
Shikimate kinase | ATP + Shikimate → ADP + H+ + Shikimate 5-phosphate | cytosol | 2.7.1.71 | WP_084183672.1 | -
3-phosphoshikimate 1-carboxyvinyltransferase | Phosphoenolpyruvate + Shikimate 5-phosphate ⇌ 5-O-(1-Carboxyvinyl)-3-phosphoshikimate + Phosphate | cytosol | 2.5.1.19 | WP_074261317.1 | -
Chorismate synthase | 5-O-(1-Carboxyvinyl)-3-phosphoshikimate → Chorismate + Phosphate | cytosol | 4.2.3.5 | WP_074258917.1 | -
Anthranilate synthase | Chorismate + L-Glutamine → Anthranilate + L-Glutamate + H+ + Pyruvate | cytosol | 4.1.3.27 | WP_074258940.1 or WP_074261199.1 | -
Anthranilate phosphoribosyltransferase | Anthranilate + 5-Phospho-alpha-D-ribose 1-diphosphate → Diphosphate + N-(5-Phospho-D-ribosyl)anthranilate | cytosol | 2.4.2.18 | WP_074259117.1 | -
Phosphoribosylanthranilate isomerase (irreversible) | N-(5-Phospho-D-ribosyl)anthranilate → 1-(2-Carboxyphenylamino)-1-deoxy-D-ribulose 5-phosphate | cytosol | 5.3.1.24 | WP_074261096.1 | -
Indole-3-glycerol-phosphate synthase | 1-(2-Carboxyphenylamino)-1-deoxy-D-ribulose 5-phosphate + H+ → C'-(3-Indolyl)-glycerol 3-phosphate + CO2 + H2O | cytosol | 4.1.1.48 | WP_074258943.1 | -
Tryptophan synthase (indoleglycerol phosphate) | C'-(3-Indolyl)-glycerol 3-phosphate + L-Serine → Glyceraldehyde 3-phosphate + H2O + L-Tryptophan | cytosol | 4.2.1.20 | WP_074258944.1 and WP_074258945.1 | -
Tryptophan synthase (indoleglycerol phosphate) | C'-(3-Indolyl)-glycerol 3-phosphate → Glyceraldehyde 3-phosphate + Indole | cytosol | 4.2.1.20 | WP_074258944.1 and WP_074258945.1 | -
Tryptophan synthase (indole) | Indole + L-Serine → H2O + L-Tryptophan | cytosol | 4.2.1.20 | WP_074258944.1 and WP_074258945.1 | -
Phenylalanine transaminase | 2-Oxoglutarate + L-Phenylalanine ⇌ L-Glutamate + Phenylpyruvate | cytosol | 2.6.1.9 | WP_074259317.1 or WP_074260456.1 or WP_074260904.1 or WP_074261419.1 | -
Tyrosine transaminase | 2-Oxoglutarate + L-Tyrosine ⇌ 3-(4-Hydroxyphenyl)pyruvate + L-Glutamate | cytosol | 2.6.1.1, 2.6.1.5, 2.6.1.57 | WP_074259317.1 or WP_074260904.1 or WP_074261419.1 | -
Indolepyruvate ferredoxin oxidoreductase (phenylpyvurate) | Coenzyme A + Phenylpyruvate + Ferredoxin (oxidized form 4:2) ⇌ CO2 + H+ + Phenylacetyl-CoA + Ferredoxin (reduced form 4:2) | cytosol | - | - | -
Chorismate mutase | Chorismate → Prephenate | cytosol | 5.4.99.5 | WP_084183895.1 | -
Prephenate dehydrogenase | Nicotinamide adenine dinucleotide + Prephenate → 3-(4-Hydroxyphenyl)pyruvate + CO2 + Nicotinamide adenine dinucleotide - reduced | cytosol | 1.3.1.12 | WP_074259347.1 or WP_084183895.1 | -
Prephenate dehydratase | H+ + Prephenate → CO2 + H2O + Phenylpyruvate | cytosol | 4.2.1.91 | WP_074260745.1 | -

Genes: WP_074259117.1, WP_074258940.1, WP_074261199.1, WP_084183895.1, WP_074258917.1, WP_074259266.1, WP_074258918.1, WP_074258920.1, WP_074258943.1, WP_074259317.1, WP_074260456.1, WP_074260904.1, WP_074261419.1, WP_074259347.1, WP_074260745.1, WP_074261096.1, WP_074261317.1, WP_074258916.1, WP_074259682.1, WP_084183672.1, WP_074258944.1, WP_074258945.1